Benzoate degradation in Clostridium ljungdahlii (strain ATCC 55383 / DSM 13528 / PETC)
Subsystem of Path2Models BMID000000141971, a genome-scale metabolic model of Clostridium ljungdahlii (strain ATCC 55383 / DSM 13528 / PETC). It holds 10 reactions and 13 genes.
The model assigns no subsystems; reactions are grouped by the KEGG pathway of their KEGG reaction, so a group may be only a fragment of its pathway. Arrows are two-way because the pipeline did not curate directions.

- CoA + acetoacetyl-CoA(4-) <=> 2 acetyl-CoA(4-) in the intracellular. Acetyl-CoA:acetyl-CoA C-acetyltransferase (EC 2.3.1.16, 2.3.1.9), encoded by CLJU_c23630.
- H(+) + NADH(2-) + acetyl-CoA(4-) <=> CoA + acetaldehyde + NAD(+) in the intracellular. acetaldehyde:NAD+ oxidoreductase (CoA-acetylating) (EC 1.2.1.10), encoded by CLJU_c11960 or CLJU_c16510 or CLJU_c16520 or CLJU_c39730 or MetaCyc_GHMO_1196_MONOMER or MetaCyc_GHMO_3972_MONOMER or MetaCyc_GHMO_3983_MONOMER.
- 2-Hydroxymuconate semialdehyde + H2O + NAD(+) <=> H(+) + NADH(2-) + (3E)-2-oxohex-3-enedioate in the intracellular. 2-Hydroxymuconate semialdehyde:NAD+ 6-oxidoreductase (EC 1.2.1.-, 1.2.1.32, 1.2.1.85), no gene assigned.
- H(+) + (3E)-2-oxohex-3-enedioate <=> CO(2) + 2-Hydroxy-2,4-pentadienoate in the intracellular. 4-Oxalocrotonate carboxy-lyase (EC 4.1.1.77), no gene assigned.
- H(+) + 2-(carboxylatomethyl)-5-oxo-2,5-dihydro-2-furoate(2-) <=> CO(2) + 5-oxo-4,5-dihydro-2-furylacetate in the intracellular. 4-Carboxymuconolactone carboxy-lyase (EC 4.1.1.44), encoded by CLJU_c25650 or CLJU_c36030 or MetaCyc_GHMO_2564_MONOMER or MetaCyc_GHMO_3602_MONOMER.
- H2O + 5-oxo-4,5-dihydro-2-furylacetate <=> H(+) + 3-oxoadipate in the intracellular. 4-carboxymethylbut-3-en-4-olide enol-lactonohydrolase (EC 3.1.1.24), no gene assigned.
- H(+) + trans-glutaconyl-CoA <=> CO(2) + crotonoyl-CoA(4-) in the intracellular. Glutaconyl-1-CoA carboxy-lyase (EC 1.3.8.6, 4.1.1.70), no gene assigned.
- H(+) + acetoacetyl-CoA(4-) + NADPH <=> (S)-3-hydroxybutanoyl-CoA(4-) + NADP(+) in the intracellular. (S)-3-Hydroxybutanoyl-CoA:NADP+ oxidoreductase (EC 1.1.1.157, 1.1.1.35), encoded by CLJU_c37300.
- H(+) + 3-carboxy-cis,cis-muconate(3-) <=> 2-(carboxylatomethyl)-5-oxo-2,5-dihydro-2-furoate(2-) in the intracellular. 2-Carboxy-2,5-dihydro-5-oxofuran-2-acetate lyase (decyclizing) (EC 5.5.1.2), no gene assigned.
- 2 H(+) + 3-carboxy-cis,cis-muconate(3-) <=> 3,4-dihydroxybenzoate + dioxygen in the intracellular. Protocatechuate:oxygen 3,4-oxidoreductase (decyclizing) (EC 1.13.11.3), no gene assigned.